D-gluconate degradation in Diaporthe ampelina

Class: Carbohydrate acid metabolism. Proteins placed by automatic annotation (unreviewed entries).

Member: gluconokinase (EC 2.7.1.12). Genes: UCDDA912_g07767 (A0A0G2FCJ4), UCDDA912_g01189 (A0A0G2FXB3), UCDDA912_g00653 (A0A0G2IG12)
  D-gluconate + ATP = 6-phospho-D-gluconate + ADP + H(+) [RHEA:19433]
